Organism: Burkholderia multivorans ATCC 17616. Proteins placed by automatic annotation (unreviewed entries).

Sub-pathway: S-adenosyl-L-methionine from L-methionine
Step 1 of 1: methionine adenosyltransferase (EC 2.5.1.6). Genes: metK (BMULJ_00154, A0A0H3KJR4)
  L-methionine + ATP + H2O = S-adenosyl-L-methionine + phosphate + diphosphate [RHEA:21080]

Pathway: S-adenosyl-L-methionine biosynthesis (amino-acid biosynthesis) in Burkholderia multivorans ATCC 17616.
